L-asparagine biosynthesis I

Organism: Manihot esculenta
Source: CassavaCyc enzyme list, placed on PMN pathways by enzyme name (computationally predicted pathway/genome database)

Reactions in order:
1. ATP + L-aspartate + L-glutamine + H2O => AMP + diphosphate + L-asparagine + L-glutamate + H+ (EC 6.3.5.4; ASNSYNB-RXN)
   enzyme: L-aspartate:L-glutamine amido-ligase (AMP-forming), encoded by Manes.02G212800, Manes.05G109800, Manes.12G135000

Genes (3): Manes.02G212800, Manes.05G109800, Manes.12G135000

Identifier: ASPARAGINE-BIOSYNTHESIS
Pathway class: L-asparagine Biosynthesis
Part of: superpathway of L-asparagine biosynthesis
Linked pathways: L-aspartate -> L-aspartate biosynthesis
Evidence in the reference record: experimental

Summary (from the reference record of this pathway):
In addition to be a building block for protein synthesis, asparagine, along with glutamate, glutamine, and aspartate are used to transport nitrogen through out the plant, and they represent 70% total free amino acids in Arabidopsis. Nitrogen is first assimilated from the soil into glutamine and glutamate via glutamine synthetase and glutamate synthase, and later into aspartate and asparagine via aspartate aminotransferase and asparagine synthetase. There are six genes in Arabidopsis that encode aspartate aminotransferase, two for the cytosolic isoform (ASP2 and ASP4), two (ASP5 and AtAAT) for the chloroplast, one (ASP1) for mitochondrial, and one (ASP3) for peroxisomal. ASP2 encodes the major cytosolic isoform. It is responsible for synthesizing the bulk of aspartate in the light, which supplies the precursor for asparagine synthesis in the dark[PMID 12068109]. The chloroplast, mitochondrial and peroxisomal isoforms, along with malate dehydrogenase, are predicted to be involved in shuttling reducing powers (NADH) between subcellular compartments via the malate-aspartate shuttle[PMID 16623902]. There are three genes in Arabidopsis encoding asparagine synthetase. ASN1 and ASN2 are the predominantly expressed genes, and they are mainly detected in the shoots. ASN1 is indicated to be involved in asparagine synthesis in the dark, for nitrogen storage and transport. ASN2 is predicted to be involved in asparagine synthesis in the light, for protein biosynthesis, or for ammonia detoxification under ammonia rich conditions[PMID 9881155].
